Isopentenyl diphosphate biosynthesis via DXP pathway in Chitinophaga tropicalis

Class: Isoprenoid biosynthesis. Proteins placed by automatic annotation (unreviewed entries).

Sub-pathway: isopentenyl diphosphate from 1-deoxy-D-xylulose 5-phosphate
Step 1 of 6: 1-deoxy-D-xylulose-5-phosphate reductoisomerase (EC 1.1.1.267). Genes: dxr (GO493_17440, A0A7K1U6S0)
  2-C-methyl-D-erythritol 4-phosphate + NADP(+) = 1-deoxy-D-xylulose 5-phosphate + NADPH + H(+) [RHEA:13717]
Step 2 of 6: 2-C-methyl-D-erythritol 4-phosphate cytidylyltransferase (EC 2.7.7.60). Genes: ispD (GO493_22520, A0A7K1U9L9)
  2-C-methyl-D-erythritol 4-phosphate + CTP + H(+) = 4-CDP-2-C-methyl-D-erythritol + diphosphate [RHEA:13429]
Step 3 of 6: 4-(cytidine 5'-diphospho)-2-C-methyl-D-erythritol kinase (EC 2.7.1.148). Genes: ispE (GO493_07795, A0A7K1U1I2)
  4-CDP-2-C-methyl-D-erythritol + ATP = 4-CDP-2-C-methyl-D-erythritol 2-phosphate + ADP + H(+) [RHEA:18437]
Step 4 of 6: 2-C-methyl-D-erythritol 2,4-cyclodiphosphate synthase (EC 4.6.1.12). Genes: ispF (GO493_04620, A0A7K1TZJ6)
  4-CDP-2-C-methyl-D-erythritol 2-phosphate = 2-C-methyl-D-erythritol 2,4-cyclic diphosphate + CMP [RHEA:23864]
Step 5 of 6: (E)-4-hydroxy-3-methylbut-2-enyl-diphosphate synthase (flavodoxin) (EC 1.17.7.3); (E)-4-hydroxy-3-methylbut-2-enyl-diphosphate synthase (ferredoxin) (EC 1.17.7.1). Genes: ispG (GO493_03335, A0A7K1TZ00)
  (2E)-4-hydroxy-3-methylbut-2-enyl diphosphate + oxidized [flavodoxin] + H2O + 2 H(+) = 2-C-methyl-D-erythritol 2,4-cyclic diphosphate + reduced [flavodoxin] [RHEA:43604]
  (2E)-4-hydroxy-3-methylbut-2-enyl diphosphate + 2 oxidized [2Fe-2S]-[ferredoxin] + H2O = 2-C-methyl-D-erythritol 2,4-cyclic diphosphate + 2 reduced [2Fe-2S]-[ferredoxin] + H(+) [RHEA:26119]
